# Peroxisome - Sander lucioperca (pikeperch)
KEGG pathway sluc04146
Organism: Sander lucioperca (pikeperch) (Eukaryotes > Animals > Fishes > other Teleostei)
The steps and any description are KEGG's general ones. This genome's genes are matched to them by orthology.
Class: Cellular Processes > Transport and catabolism

[Interactions and regulation (reference wiring, genes placed by orthology)]
  Key: -> activation, -| inhibition, => induced expression, =| repressed expression, --- binding, -+- dissociation, ..> indirect effect, -/- lost interaction, ... state change.
  pex1 is linked to pex6 (relation type not given)
  pex6 is linked to pex26 (relation type not given)
  pex7 is linked to pex5/pex5la/116056358 [PEX5] (relation type not given)
  pex5/pex5la/116056358 [PEX5] is linked to pex14 (relation type not given)
  pex13 is linked to pex14 (relation type not given)

[Genes]
  idh2 (116038731): isocitrate dehydrogenase [NADP], mitochondrial [K00031; EC 1.1.1.42]
  idh1 (116050683): isocitrate dehydrogenase [NADP] cytoplasmic [K00031; EC 1.1.1.42]
  116060461: isocitrate dehydrogenase [NADP], mitochondrial-like [K00031; EC 1.1.1.42]
  xdh (116064651): xanthine dehydrogenase/oxidase [K00106; EC 1.17.1.4, 1.17.3.2]
  acox1 (116042638): peroxisomal acyl-coenzyme A oxidase 1 isoform X1 [K00232; EC 1.3.3.6]
  116043880: peroxisomal acyl-coenzyme A oxidase 3-like [K00232; EC 1.3.3.6]
  116043891: LOW QUALITY PROTEIN: peroxisomal acyl-coenzyme A oxidase 3-like [K00232; EC 1.3.3.6]
  ddo (116057483): D-aspartate oxidase isoform X1 [K00272; EC 1.4.3.1]
  116056739: D-amino-acid oxidase [K00273; EC 1.4.3.3]
  pipox (116041160): peroxisomal sarcosine oxidase isoform X1 [K00306; EC 1.5.3.1, 1.5.3.7]
  paox (116053243): N1-acetylpolyamine oxidase [K00308; EC 1.5.3.13]
  phyh (116054611): phytanoyl-CoA hydroxylase [K00477; EC 1.14.11.18]
  crata (116041387): carnitine O-acetyltransferase isoform X1 [K00624; EC 2.3.1.7]
  116057810: carnitine O-acetyltransferase-like [K00624; EC 2.3.1.7]
  gnpat2 (116066044): dihydroxyacetone phosphate acyltransferase [K00649; EC 2.3.1.42]
  gnpat (116066084): dihydroxyacetone phosphate acyltransferase [K00649; EC 2.3.1.42]
  116066678: bile acid-CoA:amino acid N-acyltransferase-like [K00659; EC 2.3.1.65, 3.1.2.27, 3.1.2.2]
  agps (116048151): alkyldihydroxyacetonephosphate synthase, peroxisomal [K00803; EC 2.5.1.26]
  agxtb (116046104): alanine--glyoxylate and serine--pyruvate aminotransferase b [K00830; EC 2.6.1.44, 2.6.1.45, 2.6.1.51]
  agxta (116063288): alanine--glyoxylate and serine--pyruvate aminotransferase a [K00830; EC 2.6.1.44, 2.6.1.45, 2.6.1.51]
  mvk (116056838): mevalonate kinase [K00869; EC 2.7.1.36]
  mlycd (116053813): malonyl-CoA decarboxylase, mitochondrial [K01578; EC 4.1.1.9]
  hmgcl (116042457): hydroxymethylglutaryl-CoA lyase, mitochondrial isoform X1 [K01640; EC 4.1.3.4]
  hmgcll1 (116052707): 3-hydroxy-3-methylglutaryl-CoA lyase, cytoplasmic isoform X1 [K01640; EC 4.1.3.4]
  amacr (116062876): alpha-methylacyl-CoA racemase [K01796; EC 5.1.99.4]
  acsl1a (116034324): long-chain-fatty-acid--CoA ligase 1a isoform X1 [K01897; EC 6.2.1.3]
  116036557: long-chain-fatty-acid--CoA ligase 1-like isoform X1 [K01897; EC 6.2.1.3]
  acsl4a (116036601): long-chain-fatty-acid--CoA ligase 4 [K01897; EC 6.2.1.3]
  acsl3b (116037309): long-chain-fatty-acid--CoA ligase 3b [K01897; EC 6.2.1.3]
  acsl3a (116038909): long-chain-fatty-acid--CoA ligase 3a [K01897; EC 6.2.1.3]
  acsl2 (116053878): long-chain-fatty-acid--CoA ligase 1 [K01897; EC 6.2.1.3]
  acsl6 (116055955): long-chain-fatty-acid--CoA ligase 6 isoform X1 [K01897; EC 6.2.1.3]
  acsl5 (116061498): long-chain-fatty-acid--CoA ligase 5 isoform X2 [K01897; EC 6.2.1.3]
  nudt12 (116054395): NAD+ diphosphatase [K03426; EC 3.6.1.22]
  nudt13 (116057987): NAD+ diphosphatase [K03426; EC 3.6.1.22]
  cat (116062156): catalase [K03781; EC 1.11.1.6]
  sod2 (116066297): superoxide dismutase, Fe-Mn family [K04564; EC 1.15.1.1]
  sod1 (116037086): superoxide dismutase, Cu-Zn family [K04565; EC 1.15.1.1]
  abcd1 (116045450): ATP-binding cassette sub-family D member 1 [K05675; EC 7.6.2.4]
  116054704: ATP-binding cassette sub-family D member 2-like [K05676; EC 7.6.2.4]
  abcd3a (116055774): ATP-binding cassette sub-family D member 3a isoform X1 [K05677; EC 7.6.2.4]
  abcd4 (116065954): ATP-binding cassette sub-family D member 4 isoform X1 [K05678; EC 7.6.2.8]
  crot (116049506): carnitine O-octanoyltransferase [K05940; EC 2.3.1.137]
  pex2 (116051103): peroxin-2 [K06664; EC 2.3.2.27, 2.3.2.36]
  acaa1 (116059790): 3-ketoacyl-CoA thiolase, peroxisomal isoform X1 [K07513; EC 2.3.1.16]
  ehhadh (116049496): peroxisomal bifunctional enzyme isoform X1 [K07514; EC 4.2.1.17, 1.1.1.35, 5.3.3.8]
  pecr (116055084): peroxisomal trans-2-enoyl-CoA reductase [K07753; EC 1.3.1.38]
  116041392: soluble epoxide hydrolase / lipid-phosphate phosphatase [K08726; EC 3.3.2.10, 3.1.3.76]
  116038356: very long-chain acyl-CoA synthetase-like [K08746; EC 6.2.1.-, 6.2.1.3]
  116038357: very long-chain acyl-CoA synthetase-like isoform X1 [K08746; EC 6.2.1.-, 6.2.1.3]
  zgc:158482 (116054640): very long-chain acyl-CoA synthetase [K08746; EC 6.2.1.-, 6.2.1.3]
  116054642: very long-chain acyl-CoA synthetase-like [K08746; EC 6.2.1.-, 6.2.1.3]
  scp2a (116045792): non-specific lipid-transfer protein [K08764; EC 2.3.1.176]
  dhrs4 (116043252): dehydrogenase/reductase SDR family member 4 [K11147; EC 1.1.-.-]
  prdx5 (116058270): peroxiredoxin 5 [K11187; EC 1.11.1.24]
  hao1 (116045091): (S)-2-hydroxy-acid oxidase [K11517; EC 1.1.3.15]
  hao2 (116059009): (S)-2-hydroxy-acid oxidase [K11517; EC 1.1.3.15]
  acot8 (116037096): acyl-CoA thioesterase 8 [K11992; EC 3.1.2.27]
  hacl1 (116049391): 2-hydroxyacyl-CoA lyase [K12261; EC 4.1.2.63]
  hsd17b4 (116054060): peroxisomal multifunctional enzyme type 2 isoform X2 [K12405; EC 1.1.1.-, 4.2.1.107, 4.2.1.119]
  ech1 (116053214): Delta3,5-Delta2,4-dienoyl-CoA isomerase [K12663; EC 5.3.3.21]
  decr2 (116044255): 2,4-dienoyl-CoA reductase [(3E)-enoyl-CoA-producing], peroxisomal [K13237; EC 1.3.1.124]
  eci2 (116035400): Delta3-Delta2-enoyl-CoA isomerase [K13239; EC 5.3.3.8]
  pmvk (116058492): phosphomevalonate kinase [K13273; EC 2.7.4.2]
  prdx2 (116039551): peroxiredoxin-2 [K13279; EC 1.11.1.24]
  prdx1 (116045797): peroxiredoxin-1 [K13279; EC 1.11.1.24]
  116049671: glutathione S-transferase kappa 1 [K13299; EC 2.5.1.18]
  pex3 (116055861): peroxin-3 [K13336]
  pex19 (116048840): peroxin-19 [K13337]
  pex1 (116066959): peroxin-1 [K13338; EC 3.6.4.-]
  pex6 (116048141): peroxin-6 [K13339; EC 3.6.4.-]
  pex26 (116060075): peroxin-26 [K13340]
  pex7 (116045386): peroxin-7 [K13341]
  pex5 (116049726): peroxin-5 [K13342]
  pex5la (116055246): peroxin-5 [K13342]
  116056358: peroxin-5 [K13342]
  pex14 (116041031): peroxin-14 [K13343]
  pex13 (116039366): peroxin-13 [K13344]
  pex12 (116045010): peroxin-12 [K13345]
  pex10 (116058625): peroxin-10 [K13346; EC 2.3.2.27]
  pxmp2 (116056587): peroxisomal membrane protein 2 [K13347]
  mpv17l2 (116053054): protein Mpv17 [K13348]
  mpv17 (116060325): protein Mpv17 [K13348]
  si:ch211-120k19.1 (116049793): Mpv17-like protein [K13349]
  116057212: Mpv17-like protein [K13349]
  116063788: Mpv17-like protein [K13349]
  pxmp4 (116051594): peroxisomal membrane protein 4 [K13350]
  pex11a (116038297): peroxisomal membrane protein 11A [K13351]
  pex11b (116035538): peroxisomal membrane protein 11B [K13352]
  pex11g (116055200): peroxisomal membrane protein 11C [K13353]
  slc25a17l (116059711): peroxisomal membrane protein PMP34 [K13354]
  slc25a17 (116065491): peroxisomal membrane protein PMP34 [K13354]
  nudt19 (116060602): acyl-coenzyme A diphosphatase NUDT19, mitochondrial [K13355; EC 3.6.1.77]
  far1 (116048661): alcohol-forming fatty acyl-CoA reductase [K13356; EC 1.2.1.84]
  si:dkey-97m3.1 (116060055): alcohol-forming fatty acyl-CoA reductase [K13356; EC 1.2.1.84]
  nudt7 (116045615): peroxisomal coenzyme A diphosphatase NUDT7 [K17879; EC 3.6.1.77]
